superpathway of ammonia assimilation (plants)

Organism: Chlamydomonas reinhardtii
Source: ChlamyCyc 9.0 (computationally predicted pathway/genome database)

Identifier: PWY-3282
Synonyms: GS/GOGAT pathway
Pathway class: Ammonia Assimilation
Sub-pathways: ammonia assimilation cycle II; ammonia assimilation cycle I
Evidence: curator inference

Summary:
Supporting evidence for this pathway in Chlamydomonas reinhardtii: This pathway is on the list of Ubiquitous Plant Pathways, which includes pathways that are thought to be present in all or most land plants. 

Summary from MetaCyc:

The primary nitrogen assimilation routes in photosynthetic eukaryotes and prokaryotes are nitrogen fixation, nitrate assimilation, and ammonia assimilation. Ammonia is liberated by photorespiration, protein and amino acid metabolism, and the breakdown of nitrogen transport compounds. The rate of ammonia generation during photorespiration is about 10 times the rate of nitrate assimilation.

The ammonia released from photorespiration is immediately re-assimilated via the ammonia assimilation cycle. The net result of this cycle is the conversion of one molecule of ammonia to one molecule of glutamate at the expense of one ATP molecule.

The pathway includes two steps catalyzed by glutamine synthetase (GS) and glutamate synthase (also known as glutamine oxoglutarate aminotansferase or GOGAT), and thus is often referred to as the GS/GOGAT pathway. Two types of GOGAT are known in photosynthetic organisms - NADH-dependent, and ferredoxin-dependent. NADH-GOGAT is found in the nucleus of vascular plants, fungi, and diatoms. The ferredoxin-dependent enzyme is only found in Cyanobacteria and photosynthetic eukaryotes. Plants possess both enzymes.

An NADPH-dependent version of GOGAT is found in non-photosynthetic bacteria and archaea (see ammonia assimilation cycle III).

Reaction steps:
[ammonia assimilation cycle II]
1. ammonium + L-glutamate + ATP => H+ + L-glutamine + ADP + phosphate (EC 6.3.1.2; GLUTAMINESYN-RXN)
   enzyme: glutamine synthetase, encoded by Cre12.g530650, Cre03.g207250, Cre03.g146627, Cre02.g113200, Cre16.g654526, Cre12.g530600; evidence: computational
2. 2-oxoglutarate + L-glutamine + 2 reduced ferredoxin [iron-sulfur] cluster + 2 H+ => 2 oxidized ferredoxin [iron-sulfur] cluster + 2 L-glutamate (EC 1.4.7.1; GLUTAMATE-SYNTHASE-FERREDOXIN-RXN)
   enzyme: glutamate synthase (ferredoxin), encoded by Cre12.g514050; evidence: computational
[L-glutamate biosynthesis IV]
3. H+ + NADH + 2-oxoglutarate + L-glutamine => NAD+ + 2 L-glutamate (EC 1.4.1.14; GLUTAMATE-SYNTHASE-NADH-RXN)
   enzyme: glutamate synthase, encoded by Cre13.g592200; evidence: computational

Genes (8): Cre12.g530650, Cre03.g207250, Cre03.g146627, Cre02.g113200, Cre16.g654526, Cre12.g530600, Cre12.g514050, Cre13.g592200
